Organism: Eragrostis curvula
Source: MapMan bin assignment (PLAZA 5.0)

Genes assigned to this bin (3):
- EJB05_06620
- EJB05_51118
- EJB05_56084

MapMan bin: Protein biosynthesis > ribosome biogenesis > rRNA biosynthesis > post-transcriptional rRNA modification > methylation > C/D small nucleolar ribonucleoprotein (snoRNP) rRNA methylation complex > snoRNP scaffold component Nop58
Identifier: 17.1.1.2.1.5.3
Parent bin: Protein biosynthesis > ribosome biogenesis > rRNA biosynthesis > post-transcriptional rRNA modification > methylation > C/D small nucleolar ribonucleoprotein (snoRNP) rRNA methylation complex
